# Protein homeostasis > proteolysis > metallopeptidase activities > aminopeptidase activities > M18-class aspartyl aminopeptidase (DAP)

Organism: Triticum turgidum
Source: MapMan bin assignment (PLAZA 5.0)

Genes assigned to this bin (3):
- TRITD3Av1G280010
- TRITD3Bv1G275580
- TRITD5Bv1G126420

Identifier: 19.4.5.6.4
Parent bin: Protein homeostasis > proteolysis > metallopeptidase activities > aminopeptidase activities
